A KEGG organism pathway
Organism: Pyrenophora tritici-repentis (Eukaryotes > Fungi > Ascomycetes > Dothideomycetes)
The steps and any description are KEGG's general ones. This genome's genes are matched to them by orthology.

## Reaction sequence 1 (genes listed for only part of it)
1) Glycine + NAD+ => ADP-5-ethyl-4-methylthiazole-2-carboxylate. NAD+ + Glycine + [Protein]-L-cysteine <=> ADP-5-ethyl-4-methylthiazole-2-carboxylate + Nicotinamide + [Protein]-dehydroalanine + 3 H2O (R10685, EC 2.4.2.60). Catalysed by cysteine-dependent adenosine diphosphate thiazole synthase: PtrM4_121390 (6343353).
2) ADP-5-ethyl-4-methylthiazole-2-carboxylate => 2-(2-Carboxy-4-methylthiazol-5-yl)ethyl phosphate. Reaction R10711. No gene is listed for this step.
3) New starting compound: Pyridoxal phosphate => 4-Amino-2-methyl-5-(phosphooxymethyl)pyrimidine. Pyridoxal phosphate + L-Histidine <=> 4-Amino-2-methyl-5-(phosphooxymethyl)pyrimidine (R10686). Catalysed by pyrimidine precursor biosynthesis enzyme: PtrM4_005850 (6338431).
4) 4-Amino-2-methyl-5-(phosphooxymethyl)pyrimidine => 4-Amino-5-hydroxymethyl-2-methylpyrimidine diphosphate. ATP + 4-Amino-2-methyl-5-(phosphooxymethyl)pyrimidine <=> ADP + 4-Amino-5-hydroxymethyl-2-methylpyrimidine diphosphate (R04509, EC 2.7.4.7). Catalysed by hydroxymethylpyrimidine/phosphomethylpyrimidine kinase / thiaminase: PtrM4_146380 (6346875).
5) 4-Amino-5-hydroxymethyl-2-methylpyrimidine diphosphate + 2-(2-Carboxy-4-methylthiazol-5-yl)ethyl phosphate => Thiamin monophosphate. 4-Amino-5-hydroxymethyl-2-methylpyrimidine diphosphate + 2-(2-Carboxy-4-methylthiazol-5-yl)ethyl phosphate <=> Thiamin monophosphate + Diphosphate + CO2 (R10712, EC 2.5.1.3). Catalysed by thiamine-phosphate diphosphorylase / hydroxyethylthiazole kinase: PtrM4_125270 (6347611).
6) Thiamin monophosphate => Thiamine. Thiamin monophosphate + H2O <=> Thiamine + Orthophosphate (R02135, EC 3.1.3.1, 3.1.3.2). Catalysed by alkaline phosphatase: PtrM4_076530 (6348622); acid phosphatase: PtrM4_111530 (6343578), PtrM4_040020 (6345635), PtrM4_128830 (6347908), PtrM4_075560 (6348526); low molecular weight phosphotyrosine protein phosphatase: PtrM4_058490 (6340560).
7) Thiamine => Thiamin diphosphate. ATP + Thiamine <=> AMP + Thiamin diphosphate (R00619, EC 2.7.6.2). Catalysed by thiamine pyrophosphokinase: PtrM4_119960 (6343237).

## Further reactions
  5-(2-Hydroxyethyl)-4-methylthiazole => 4-Methyl-5-(2-phosphooxyethyl)thiazole. ATP + 5-(2-Hydroxyethyl)-4-methylthiazole <=> ADP + 4-Methyl-5-(2-phosphooxyethyl)thiazole (R04448, EC 2.7.1.50). Catalysed by thiamine-phosphate diphosphorylase / hydroxyethylthiazole kinase: PtrM4_125270.
  4-Amino-5-hydroxymethyl-2-methylpyrimidine => 4-Amino-2-methyl-5-(phosphooxymethyl)pyrimidine. ATP + 4-Amino-5-hydroxymethyl-2-methylpyrimidine <=> ADP + 4-Amino-2-methyl-5-(phosphooxymethyl)pyrimidine (R03471, EC 2.7.1.49). Catalysed by hydroxymethylpyrimidine/phosphomethylpyrimidine kinase / thiaminase: PtrM4_146380.
  4-Amino-5-hydroxymethyl-2-methylpyrimidine diphosphate + 4-Methyl-5-(2-phosphooxyethyl)thiazole => Thiamin monophosphate. 4-Amino-5-hydroxymethyl-2-methylpyrimidine diphosphate + 4-Methyl-5-(2-phosphooxyethyl)thiazole <=> Diphosphate + Thiamin monophosphate (R03223, EC 2.5.1.3). Catalysed by thiamine-phosphate diphosphorylase / hydroxyethylthiazole kinase: PtrM4_125270.
  Thiamin diphosphate => Thiamin triphosphate. Thiamin diphosphate + ADP <=> Thiamin triphosphate + AMP (R11319, EC 2.7.4.3). Catalysed by adenylate kinase: PtrM4_092910 (6342225), PtrM4_126440 (6347715).
  Thiamine => 4-Amino-5-hydroxymethyl-2-methylpyrimidine + 5-(2-Hydroxyethyl)-4-methylthiazole. Thiamine + H2O <=> 4-Amino-5-hydroxymethyl-2-methylpyrimidine + 5-(2-Hydroxyethyl)-4-methylthiazole + H+ (R02133, EC 3.5.99.2). Catalysed by hydroxymethylpyrimidine/phosphomethylpyrimidine kinase / thiaminase: PtrM4_146380.
  4-Amino-5-aminomethyl-2-methylpyrimidine => 4-Amino-5-hydroxymethyl-2-methylpyrimidine. 4-Amino-5-aminomethyl-2-methylpyrimidine + H2O <=> 4-Amino-5-hydroxymethyl-2-methylpyrimidine + Ammonia (R09993, EC 3.5.99.2). Catalysed by hydroxymethylpyrimidine/phosphomethylpyrimidine kinase / thiaminase: PtrM4_146380.
  [Enzyme]-cysteine + L-Cysteine => [Enzyme]-S-sulfanylcysteine. [Enzyme]-cysteine + L-Cysteine <=> [Enzyme]-S-sulfanylcysteine + L-Alanine (R07460, EC 2.8.1.7). Catalysed by cysteine desulfurase: PtrM4_087170 (6348019).

The pathway described above: Thiamine metabolism - Pyrenophora tritici-repentis
KEGG pathway ptrr00730
Class: Metabolism > Metabolism of cofactors and vitamins

## Modules complete in this genome
  Thiamine biosynthesis, pyridoxal-5P => TMP/thiamine/TPP (M00898)
